# Sphingolipid metabolism - Roseomonas marmotae
KEGG pathway rmt00600
Organism: Roseomonas marmotae (Prokaryotes > Bacteria > Alphaproteobacteria > Roseomonas)
The steps and any description are KEGG's general ones. This genome's genes are matched to them by orthology.
Only part of this genome's gene assignments is listed here.
Class: Metabolism > Lipid metabolism

Reactions:
- Palmitoyl-CoA => 3-Dehydrosphinganine. Palmitoyl-CoA + L-Serine <=> 3-Dehydrosphinganine + CoA + CO2 (R01281, EC 2.3.1.50). Catalysed by serine palmitoyltransferase: IAI58_21675.
- 3-Dehydrosphinganine => Oxidized ceramide. 3-Dehydrosphinganine + Acyl-CoA <=> Oxidized ceramide + CoA (R13552, EC 2.3.1.-). Catalysed by bacterial ceramide synthase: IAI58_21630.
